# Vancomycin resistance - Advenella kashmirensis
KEGG pathway aka01502
Organism: Advenella kashmirensis (Prokaryotes > Bacteria > Betaproteobacteria > Advenella)
Genes are placed on KEGG's reference pathway by orthology. The organism may not use every step.
Class: Human Diseases > Drug resistance: antimicrobial

Vancomycin (VCM) is a glycopeptide antibiotic agent that inhibits the synthesis of peptidolgycan in the production of bacterial cell walls. It is active in most Gram-positive bacteria and acts by binding to the D-Ala-D-Ala C-terminus of pentapeptide, thus blocking the addition of subunits to the peptidoglycan backbone. The resistance to VCM was first described among enterococci in the late 1980s in Europe. Subsequently, vancomycin-resistant enteococci (VRE) have been observed in many countries. The genes encoding resistance are carried on plasmids that can tranfer themselves from cell to cell and on tranponsons that can jump from plamids to the chromosome. Up to now, at least six resistance operon types are characterized, namely VanA, VanB, VanC, VanD, VanE and VanG. The VanA and VanB operons are detected on plasmids or in the chromosome, whereas the rest are found in the chromosome. In addition, Streptomyces, which is non-pathogenic, non-glycopeptide-producing actinomycete, also shows high-level resistance to VCM. In Streptomyces, novel genes (vanK and vanJ) are characterized with no counterparts found in the resistance clusters of pathogenic bacteria. The expression of vancomycin resistance pathway is induced by the VanS-VanR two component system, and D-Ala-D-Lac or D-Ala-D-Ser dipsipeptides are formed in place of D-Ala-D-Ala dipeptide. Thus, VCM cannot bind to pentadepsipeptide[D-Lac] or pentadepsipeptide[D-Ser]. The D-Ala-D-Lac variation shows high levels of resistance to VCM, especially in VanA type, wheras the D-Ala-D-Ser variation shows low levels of resistance. The modified pepidoglycan can interact with cross-linking enzymes (PBPs), thus cell wall is successfully formed.

Genes:
* TKWG_16505: D-alanyl-D-alanine dipeptidase [K08641; EC 3.4.13.22]
* TKWG_15575: alanine racemase, catabolic [K01775; EC 5.1.1.1]
* mraY (TKWG_18710): phospho-N-acetylmuramoyl-pentapeptide-transferase [K01000; EC 2.7.8.13]
